Gut microbiome atlas model msp_1069: Sulfur metabolism
Organism: unclassified Clostridiales 2 (metagenomic species pangenome msp_1069)
4 reactions.
The model file names no subsystems; reactions are grouped by the subsystem or pathway that their identifiers have in BiGG, VMH, KEGG or MetaCyc, so a group may be only a fragment of its pathway.

reaction | equation | compartment | EC | gene rule | PMID
3'-Phospho-5'-adenylyl sulfate 3'(2')-phosphohydrolase | H2O + 3-phosphoadenylylsulfate -> Phosphate + H+ + APS | cytosol | 3.1.3.7 | - | -
Sulfur:oxygen oxidoreductase | H2O + O2 + S -> H+ + Sulfite | cytosol | 1.13.11.18 | - | -
Sulfite:oxygen oxidoreductase | H2O + O2 + Sulfite -> H2O2 + Sulfate + H+ | cytosol | 1.8.3.1 | - | -
thiosulfate:cyanide sulfurtranserase | Sulfite + Thiocyanate -> HCN + H2S2O3 | cytosol | 2.8.1.1 | - | -